A KEGG organism pathway
Organism: Corynebacterium poyangense (Prokaryotes > Bacteria > Actinomycetota > Corynebacterium)
Genes are placed on KEGG's reference pathway by orthology. The organism may not use every step.

## Genes
- rpsA (GP475_05400): 30S ribosomal protein S1 [K02945]
- rpsB (GP475_07315): 30S ribosomal protein S2 [K02967]
- rpsC (GP475_02320): 30S ribosomal protein S3 [K02982]
- rpsD (GP475_02565): 30S ribosomal protein S4 [K02986]
- rpsE (GP475_02445): 30S ribosomal protein S5 [K02988]
- rpsF (GP475_12000): 30S ribosomal protein S6 [K02990]
- rpsG (GP475_02225): 30S ribosomal protein S7 [K02992]
- rpsH (GP475_02430): 30S ribosomal protein S8 [K02994]
- rpsI (GP475_02650): 30S ribosomal protein S9 [K02996]
- rpsJ (GP475_02285): 30S ribosomal protein S10 [K02946]
- rpsK (GP475_02560): 30S ribosomal protein S11 [K02948]
- GP475_02220: 30S ribosomal protein S12 [K02950]
- rpsM (GP475_02555): 30S ribosomal protein S13 [K02952]
- rpsN (GP475_03820): 30S ribosomal protein S14 [K02954]
- rpsO (GP475_07130): 30S ribosomal protein S15 [K02956]
- rpsP (GP475_07440): 30S ribosomal protein S16 [K02959]
- rpsQ (GP475_02335): 30S ribosomal protein S17 [K02961]
- rpsR (GP475_03815): 30S ribosomal protein S18 [K02963]
- rpsS (GP475_02310): 30S ribosomal protein S19 [K02965]
- rpsT (GP475_09005): 30S ribosomal protein S20 [K02968]
- rplA (GP475_02105): 50S ribosomal protein L1 [K02863]
- rplB (GP475_02305): 50S ribosomal protein L2 [K02886]
- rplC (GP475_02290): 50S ribosomal protein L3 [K02906]
- rplD (GP475_02295): 50S ribosomal protein L4 [K02926]
- rplE (GP475_02410): 50S ribosomal protein L5 [K02931]
- rplF (GP475_02435): 50S ribosomal protein L6 [K02933]
- rplL (GP475_02130): 50S ribosomal protein L7/L12 [K02935]
- rplI (GP475_11990): 50S ribosomal protein L9 [K02939]
- rplJ (GP475_02125): 50S ribosomal protein L10 [K02864]
- rplK (GP475_02100): 50S ribosomal protein L11 [K02867]
- rplM (GP475_02645): 50S ribosomal protein L13 [K02871]
- rplN (GP475_02400): 50S ribosomal protein L14 [K02874]
- rplO (GP475_02455): 50S ribosomal protein L15 [K02876]
- rplP (GP475_02325): 50S ribosomal protein L16 [K02878]
- rplQ (GP475_02575): 50S ribosomal protein L17 [K02879]
- rplR (GP475_02440): 50S ribosomal protein L18 [K02881]
- rplS (GP475_07360): 50S ribosomal protein L19 [K02884]
- rplT (GP475_05470): 50S ribosomal protein L20 [K02887]
- rplU (GP475_09135): 50S ribosomal protein L21 [K02888]
- rplV (GP475_02315): 50S ribosomal protein L22 [K02890]
- rplW (GP475_02300): 50S ribosomal protein L23 [K02892]
- rplX (GP475_02405): 50S ribosomal protein L24 [K02895]
- GP475_04125: 50S ribosomal protein L25/general stress protein Ctc [K02897]
- rpmA (GP475_09130): 50S ribosomal protein L27 [K02899]
- rpmB (GP475_03830): 50S ribosomal protein L28 [K02902]
- GP475_02330: 50S ribosomal protein L29 [K02904]
- rpmD (GP475_02450): 50S ribosomal protein L30 [K02907]
- GP475_03835: type B 50S ribosomal protein L31 [K02909]
- rpmF (GP475_03840): 50S ribosomal protein L32 [K02911]
- rpmG (GP475_03825): 50S ribosomal protein L33 [K02913]
- rpmH (GP475_12325): 50S ribosomal protein L34 [K02914]
- rpmI (GP475_05465): 50S ribosomal protein L35 [K02916]
- rpmJ (GP475_09870): 50S ribosomal protein L36 [K02919]
- GP475_05550: 16S ribosomal RNA [K01977]
- GP475_09995: 16S ribosomal RNA [K01977]
- GP475_11955: 16S ribosomal RNA [K01977]
- GP475_03585: 16S ribosomal RNA [K01977]
- GP475_09990: 23S ribosomal RNA [K01980]
- GP475_11950: 23S ribosomal RNA [K01980]
- GP475_05555: 23S ribosomal RNA [K01980]
- GP475_03590: 23S ribosomal RNA [K01980]
- rrf (GP475_09985): 5S ribosomal RNA [K01985]
- rrf (GP475_11945): 5S ribosomal RNA [K01985]
- rrf (GP475_03595): 5S ribosomal RNA [K01985]
- rrf (GP475_05560): 5S ribosomal RNA [K01985]

Name of this pathway: Ribosome - Corynebacterium poyangense
KEGG pathway cpoy03010
Class: Genetic Information Processing > Translation
